Pyrimidine salvage in Fuerstiella marisgermanici NH11

Genome GCF_001983935.1 (Planctomycetota); 9 of 11 orthologous groups present.

- Cdd, Cytidine deaminase (COG0295; EC 3.5.4.5): Fuma_RS06305 (WP_077023387.1, 141 aa)
- SsnA, Cytosine deaminase (COG0402; EC 3.5.4.1): Fuma_RS03115 (WP_077022849.1, 408 aa)
- Upp, Uracil phosphoribosyltransferase (COG0035; EC 2.4.2.9): Fuma_RS17250 (WP_077025220.1, 220 aa)
- Udk, Uridine kinase (COG0572; EC 2.7.1.48): Fuma_RS06250 (WP_077023377.1, 204 aa)
- DeoA, Thymidine phosphorylase (COG0213; EC 2.4.2.4): Fuma_RS19320 (WP_077025566.1, 425 aa)
- NrdB, Ribonucleotide reductase beta subunit (COG0208; EC 1.17.4.1): Fuma_RS20045 (WP_083732178.1, 359 aa)
- NrdA, Ribonucleotide reductase alpha subunit (COG0209; EC 1.17.4.1): Fuma_RS20040 (WP_257787778.1, 997 aa)
- Tdk, Thymidine kinase (COG1435; EC 2.7.1.21): Fuma_RS10415 (WP_077024083.1, 202 aa)
- URH1, Pyrimidine-specific ribonucleoside hydrolase (COG1957; EC 3.2.2.8): Fuma_RS12120 (WP_077024374.1, 318 aa), Fuma_RS13205 (WP_077024551.1, 345 aa), Fuma_RS34655 (WP_077026466.1, 947 aa)
Not found in this genome: PyrR (COG2065), Udp (COG2820)
